Glycolysis / Gluconeogenesis - Erwinia persicina
KEGG pathway epe00010
Organism: Erwinia persicina (Prokaryotes > Bacteria > Enterobacteria > Erwinia)
Derived from the reference map by orthology, which does not show that the pathway is active here.
Class: Metabolism > Carbohydrate metabolism

## Glycolysis (Embden-Meyerhof pathway), glucose => pyruvate (module M00001, complete in this genome)
1. alpha-D-Glucose => alpha-D-Glucose 6-phosphate. ATP + alpha-D-Glucose <=> ADP + alpha-D-Glucose 6-phosphate (R01786, EC 2.7.1.2). Catalysed by glucokinase: CI789_02125.
2. alpha-D-Glucose 6-phosphate <=> D-Fructose 6-phosphate (R13199, EC 5.3.1.9). Catalysed by glucose-6-phosphate isomerase: CI789_17165.
3. D-Fructose 6-phosphate => D-Fructose 1,6-bisphosphate. ATP + D-Fructose 6-phosphate <=> ADP + D-Fructose 1,6-bisphosphate (R00756, EC 2.7.1.11). Catalysed by 6-phosphofructokinase 1: pfkA (CI789_18125).
4. D-Fructose 1,6-bisphosphate <=> Glycerone phosphate + D-Glyceraldehyde 3-phosphate (R01068, EC 4.1.2.13). Catalysed by fructose-bisphosphate aldolase, class II: CI789_21800, CI789_21805, CI789_00060; fructose-bisphosphate aldolase, class I: CI789_03875.
5. Glycerone phosphate <=> D-Glyceraldehyde 3-phosphate. D-Glyceraldehyde 3-phosphate <=> Glycerone phosphate (R01015, EC 5.3.1.1). Catalysed by triosephosphate isomerase (TIM): CI789_18060.
6. D-Glyceraldehyde 3-phosphate <=> 3-Phospho-D-glyceroyl phosphate. D-Glyceraldehyde 3-phosphate + Orthophosphate + NAD+ <=> 3-Phospho-D-glyceroyl phosphate + NADH + H+ (R01061, EC 1.2.1.12). Catalysed by glyceraldehyde 3-phosphate dehydrogenase (phosphorylating): gap (CI789_07055).
7. 3-Phospho-D-glyceroyl phosphate <=> 3-Phospho-D-glycerate. ATP + 3-Phospho-D-glycerate <=> ADP + 3-Phospho-D-glyceroyl phosphate (R01512, EC 2.7.2.3). Catalysed by phosphoglycerate kinase: pgk (CI789_00055).
8. 3-Phospho-D-glycerate <=> 2-Phospho-D-glycerate. 2-Phospho-D-glycerate <=> 3-Phospho-D-glycerate (R01518, EC 5.4.2.11). Catalysed by 2,3-bisphosphoglycerate-dependent phosphoglycerate mutase: gpmA (CI789_12150), gpmA (CI789_23020); 2,3-bisphosphoglycerate-dependent phosphoglycerate mutase: CI789_15240.
9. 2-Phospho-D-glycerate <=> Phosphoenolpyruvate. 2-Phospho-D-glycerate <=> Phosphoenolpyruvate + H2O (R00658, EC 4.2.1.11). Catalysed by enolase 1/2/3: CI789_23015, CI789_00545.
10. Phosphoenolpyruvate => Pyruvate. ATP + Pyruvate <=> ADP + Phosphoenolpyruvate (R00200, EC 2.7.1.40). Catalysed by pyruvate kinase: pyk (CI789_04535), CI789_08975, pyk (CI789_06575).

## Gluconeogenesis, oxaloacetate => fructose-6P (module M00003, complete in this genome)
1. Oxaloacetate => Phosphoenolpyruvate. ATP + Oxaloacetate <=> ADP + Phosphoenolpyruvate + CO2 (R00341, EC 4.1.1.49). Catalysed by phosphoenolpyruvate carboxykinase (ATP): pckA (CI789_20200), pckA (CI789_19415).
2. Phosphoenolpyruvate <=> 2-Phospho-D-glycerate. Reaction R00658 (CI789_23015, CI789_00545), as in step 9 of module M00001.
3. 2-Phospho-D-glycerate <=> 3-Phospho-D-glycerate. Reaction R01518 (gpmA, CI789_15240), as in step 8 of module M00001.
4. 3-Phospho-D-glycerate <=> 3-Phospho-D-glyceroyl phosphate. Reaction R01512 (pgk), as in step 7 of module M00001.
5. 3-Phospho-D-glyceroyl phosphate <=> D-Glyceraldehyde 3-phosphate. Reaction R01061 (gap), as in step 6 of module M00001.
6. D-Glyceraldehyde 3-phosphate <=> Glycerone phosphate. Reaction R01015 (CI789_18060), as in step 5 of module M00001.
7. Glycerone phosphate + D-Glyceraldehyde 3-phosphate <=> D-Fructose 1,6-bisphosphate. Reaction R01068 (CI789_21800, CI789_21805, CI789_00060, CI789_03875), as in step 4 of module M00001.
8. D-Fructose 1,6-bisphosphate => D-Fructose 6-phosphate. D-Fructose 1,6-bisphosphate + H2O <=> D-Fructose 6-phosphate + Orthophosphate (R00762, EC 3.1.3.11). Catalysed by fructose-1,6-bisphosphatase II: glpX (CI789_18030); fructose-1,6-bisphosphatase I: CI789_15975.

## Pyruvate oxidation, pyruvate => acetyl-CoA (module M00307, complete in this genome)
1. Pyruvate + Thiamin diphosphate => 2-(alpha-Hydroxyethyl)thiamine diphosphate. Pyruvate + Thiamin diphosphate <=> 2-(alpha-Hydroxyethyl)thiamine diphosphate + CO2 (R00014, EC 1.2.4.1). Catalysed by pyruvate dehydrogenase E1 component: aceE (CI789_14725).
2. 2-(alpha-Hydroxyethyl)thiamine diphosphate + Enzyme N6-(lipoyl)lysine <=> [Dihydrolipoyllysine-residue acetyltransferase] S-acetyldihydrolipoyllysine + Thiamin diphosphate (R03270, EC 1.2.4.1). Catalysed by pyruvate dehydrogenase E1 component: aceE.
3. [Dihydrolipoyllysine-residue acetyltransferase] S-acetyldihydrolipoyllysine <=> Acetyl-CoA + Enzyme N6-(dihydrolipoyl)lysine. Acetyl-CoA + Enzyme N6-(dihydrolipoyl)lysine <=> CoA + [Dihydrolipoyllysine-residue acetyltransferase] S-acetyldihydrolipoyllysine (R02569, EC 2.3.1.12). Catalysed by pyruvate dehydrogenase E2 component (dihydrolipoyllysine-residue acetyltransferase): CI789_14720.
Alternative to steps 1-3: Pyruvate => Acetyl-CoA. Pyruvate + CoA + NAD+ <=> Acetyl-CoA + CO2 + NADH + H+ (R00209, EC 1.2.1.104). Catalysed by pyruvate dehydrogenase E1 component: aceE; dihydrolipoyl dehydrogenase: lpdA (CI789_14710); pyruvate dehydrogenase E2 component (dihydrolipoyllysine-residue acetyltransferase): CI789_14720.
4. Enzyme N6-(dihydrolipoyl)lysine <=> Enzyme N6-(lipoyl)lysine. Enzyme N6-(dihydrolipoyl)lysine + NAD+ <=> Enzyme N6-(lipoyl)lysine + NADH + H+ (R07618, EC 1.8.1.4). Catalysed by dihydrolipoyl dehydrogenase: lpdA.

## Further reactions
alpha-D-Glucose <=> beta-D-Glucose (R01602, EC 5.1.3.3). Catalysed by aldose 1-epimerase: galM (CI789_12145).
beta-D-Glucose => beta-D-Glucose 6-phosphate. ATP + beta-D-Glucose <=> ADP + beta-D-Glucose 6-phosphate (R01600, EC 2.7.1.2). Catalysed by glucokinase: CI789_02125.
alpha-D-Glucose 6-phosphate <=> beta-D-Glucose 6-phosphate (R02739, EC 5.1.3.15, 5.3.1.9). Catalysed by glucose-6-phosphate 1-epimerase: CI789_07050; glucose-6-phosphate isomerase: CI789_17165.
alpha-D-Glucose 6-phosphate <=> beta-D-Fructose 6-phosphate (R02740, EC 5.3.1.9). Catalysed by glucose-6-phosphate isomerase: CI789_17165.
Pyruvate <=> Phosphoenolpyruvate. ATP + Pyruvate + H2O <=> AMP + Phosphoenolpyruvate + Orthophosphate (R00199, EC 2.7.9.2). Catalysed by pyruvate, water dikinase: CI789_09045.
Acetate => Acetyl-CoA. ATP + Acetate + CoA <=> AMP + Diphosphate + Acetyl-CoA (R00235, EC 6.2.1.1). Catalysed by acetyl-CoA synthetase: acs (CI789_16730).
Acetaldehyde <=> Acetate. Acetaldehyde + NAD+ + H2O <=> Acetate + NADH + H+ (R00710, EC 1.2.1.3). Catalysed by aldehyde dehydrogenase (NAD+): CI789_04815, CI789_18740.
Acetaldehyde <=> Acetate. Acetaldehyde + NADP+ + H2O <=> Acetate + NADPH + H+ (R00711, EC 1.2.1.-). Catalysed by aldehyde dehydrogenase: CI789_07845, CI789_06300.
Ethanol <=> Acetaldehyde. Ethanol + NADP+ <=> Acetaldehyde + NADPH + H+ (R00746, EC 1.1.1.2). Catalysed by alcohol/geraniol dehydrogenase (NADP+): CI789_19770; alcohol dehydrogenase (NADP+): CI789_16995.
Ethanol <=> Acetaldehyde. Ethanol + NAD+ <=> Acetaldehyde + NADH + H+ (R00754, EC 1.1.1.1). Catalysed by S-(hydroxymethyl)glutathione dehydrogenase / alcohol dehydrogenase: CI789_03725; acetaldehyde dehydrogenase / alcohol dehydrogenase: CI789_07175; alcohol dehydrogenase, propanol-preferring: CI789_07850.
D-Glucose 1-phosphate => alpha-D-Glucose. D-Glucose 1-phosphate + H2O <=> alpha-D-Glucose + Orthophosphate (R00947, EC 3.1.3.10). Catalysed by glucose-1-phosphatase: CI789_10800; glucose-1-phosphatase: CI789_18480.
D-Glucose => alpha-D-Glucose 6-phosphate. Protein N(pi)-phospho-L-histidine + D-Glucose <=> Protein histidine + alpha-D-Glucose 6-phosphate (R02738, EC 2.7.1.199). Catalysed by sugar PTS system EIIA component: CI789_01985; glucose PTS system EIICB or EIICBA component: CI789_10290; maltose/glucose PTS system EIICB component: CI789_07440, CI789_08655; glucose PTS system EIICBA or EIICB component: CI789_06350.
Salicin => Salicin 6-phosphate. Protein N(pi)-phospho-L-histidine + Salicin <=> Protein histidine + Salicin 6-phosphate (R04394, EC 2.7.1.-). Catalysed by sugar PTS system EIIA component: CI789_01985.
Salicin 6-phosphate => beta-D-Glucose 6-phosphate. Salicin 6-phosphate + H2O <=> Salicyl alcohol + beta-D-Glucose 6-phosphate (R05134, EC 3.2.1.86). Catalysed by 6-phospho-beta-glucosidase: CI789_05695; 6-phospho-beta-glucosidase: CI789_08590, CI789_22145, CI789_22150, CI789_00260, CI789_05150, CI789_05370.
Arbutin => Arbutin 6-phosphate. Protein N(pi)-phospho-L-histidine + Arbutin <=> Protein histidine + Arbutin 6-phosphate (R05132, EC 2.7.1.-). Catalysed by sugar PTS system EIIA component: CI789_01985.
Arbutin 6-phosphate => beta-D-Glucose 6-phosphate. Arbutin 6-phosphate + H2O <=> Hydroquinone + beta-D-Glucose 6-phosphate (R05133, EC 3.2.1.86). Catalysed by 6-phospho-beta-glucosidase: CI789_05695; 6-phospho-beta-glucosidase: CI789_08590, CI789_22145, CI789_22150, CI789_00260, CI789_05150, CI789_05370.
Ethanol => Acetaldehyde. Ethanol + Ubiquinone <=> Acetaldehyde + Ubiquinol (R09479, EC 1.1.5.5). Catalysed by alcohol dehydrogenase (quinone), cytochrome c subunit: CI789_16675.

## Modules complete in this genome
Glycolysis, core module involving three-carbon compounds (M00002)
Gluconeogenesis, oxaloacetate => fructose-6P (M00003)
Glycolysis (Embden-Meyerhof pathway), glucose => pyruvate (M00001)
Pyruvate oxidation, pyruvate => acetyl-CoA (M00307)
